Lateral root development

Organism: Lactuca sativa
Source: Plant Reactome R-LSA-9030693; GO: lateral root development (GO:0048527)

Inferred computationally, by protein orthology, from the curated rice pathway; names of forms and residue numbers follow that pathway's proteins.

Parent pathway: Root structure development
Sub-pathways:
- Lateral root initiation (followed by: Lateral root emergence)
- Lateral root emergence

Genes (sub-pathways included) (10): gene-LSAT_0X45201, gene-LSAT_3X125741, gene-LSAT_3X45700, gene-LSAT_4X51680, gene-LSAT_5X188920, gene-LSAT_5X66981, gene-LSAT_7X22140, gene-LSAT_8X54220, gene-LSAT_9X10001, gene-LSAT_9X4820